UDP-D-xylose biosynthesis

Organism: Brassica rapa
Source: Plant Reactome R-BRA-1119563

Inferred computationally, by protein orthology, from the curated rice pathway; names of forms and residue numbers follow that pathway's proteins.

Parent pathway: Carbohydrate metabolism

Steps:

Step 1. UDP-glucuronate decarboxylase
Reaction: UDP-GlcA => UDP-Xyl + CO2
Location: cytosol
Catalyst: UDP-glucuronate decarboxylase., UDP-glucuronate decarboxylase activity (EC 4.1.1.35)
Where:
  UDP-GlcA = UDP-alpha-D-glucuronate(3-)
  UDP-Xyl = UDP-alpha-D-xylose(2-)
  UDP-glucuronate decarboxylase. = any of Homologues of NAD dependent epimerase/dehydratase family domain containing protein (LOC_OS03G16980.1), Homologues of UDP-D-apiose/UDP-D-xylose synthase (LOC_Os01g73790)
  Homologues of NAD dependent epimerase/dehydratase family domain containing protein (LOC_OS03G16980.1) = any of A07p025060.1_BraROA, A03p012240.1_BraROA, A02p012710.1_BraROA, A04p027420.1_BraROA
  Homologues of UDP-D-apiose/UDP-D-xylose synthase (LOC_Os01g73790) = any of A09g519120.1_BraROA, A06p006150.1_BraROA, A08p044000.1_BraROA, A04p026650.1_BraROA

Participating genes (8): A02p012710.1_BraROA, A03p012240.1_BraROA, A04p026650.1_BraROA, A04p027420.1_BraROA, A06p006150.1_BraROA, A07p025060.1_BraROA, A08p044000.1_BraROA, A09g519120.1_BraROA